Entner-Doudoroff pathway in Pseudidiomarina halophila

Class: Carbohydrate metabolism. Proteins placed by automatic annotation (unreviewed entries).

Member: phosphogluconate dehydratase (EC 4.2.1.12). Genes: edd (CWI69_04225, A0A432Y113)
  6-phospho-D-gluconate = 2-dehydro-3-deoxy-6-phospho-D-gluconate + H2O [RHEA:17277]
